MapMan bin: Cell wall organisation > hemicellulose > xylan > biosynthesis > glucuronosyltransferase activities > glucuronoxylan glucuronosyltransferase (IRX7)
Species: Physcomitrium patens
Database: MapMan bin assignment (MapMan store resource 542)
Identifier: 21.2.2.1.2.2
Parent bin: Cell wall organisation > hemicellulose > xylan > biosynthesis > glucuronosyltransferase activities

Genes assigned to this bin (3):
- pp3c26_8080v3.1
- pp3c3_17750v3.1
- pp3c4_17130v3.1
